One subsystem of 9755 (GEMsforTrophicLevels), a genome-scale metabolic model of Physeter macrocephalus: 12 reactions.

1. Binding of Betaglucans with Glycocholate
   glycocholate + Beta-Glucans → Beta Glucan-Glycocholate Complex  (extracellular)
   Evidence: PMID 17251929

2. Binding of Betaglucans with Taurocholate
   taurocholate + Beta-Glucans → Beta Glucan-Taurocholic Acid Complex  (extracellular)
   Evidence: PMID 17251929

3. Binding of Betaglucans with Taurodeoxycholate
   Beta-Glucans + taurodeoxycholate → Beta Glucan-Taurodeoxycholic Acid Complex  (extracellular)
   Evidence: PMID 17251929

4. Binding of Guar Gums with Deoxyxholic Acid
   3alpha,12alpha-dihydroxy-5beta-cholanate + Gums → Guar Gum-Deoxyxholic Acid Complex  (extracellular)
   Evidence: PMID 21611850, 7825524

5. Binding of Guar Gums with Glycocholate
   glycocholate + Gums → Guar Gum-Glycocholate Complex  (extracellular)
   Evidence: PMID 21611850, 7825524

6. Binding of Guar Gums with Taurocholate
   taurocholate + Gums → Guar Gum-Taurocholic Acid Complex  (extracellular)
   Evidence: PMID 21611850, 7825524

7. Binding of Pectins with Deoxycholic Acid
   H+ + 3alpha,12alpha-dihydroxy-5beta-cholanate + Pectin → Pectin-Deoxycholic Acid Complex  (extracellular)
   Evidence: PMID 16925468, 12537466, 9808647

8. Binding of Pectins with Glycocholate
   glycocholate + H+ + Pectin → Pectin-Glycocholate Complex  (extracellular)
   Evidence: PMID 16925468, 12537466, 9808647

9. Binding of Pectins with Taurocholate
   H+ + taurocholate + Pectin → Pectin-Taurocholic Acid Complex  (extracellular)
   Evidence: PMID 16925468, 12537466, 9808647

10. Binding of Psyllium with Glycocholate
   glycocholate + Psyllium → Psillium-Glycocholic Acid Complex  (extracellular)

11. Binding of Psyllium with Taurocholate
   taurocholate + Psyllium → Psyllium-Taurocholic Acid Complex  (extracellular)

12. Binding of Psyllium with Taurodeoxycholate
   taurodeoxycholate + Psyllium → Psyllium-Taurodeoxycholic Acid Complex  (extracellular)

Subsystem: Dietary fiber binding